Organism: Junco hyemalis. Proteins placed by automatic annotation (unreviewed entries).

Sub-pathway: CTP from UDP
Step 2 of 2: CTP synthase (glutamine hydrolyzing) (EC 6.3.4.2). Genes: ENSJHYG00000003181.1 (A0A8C5IG47), ENSJHYG00000004800.1 (A0A8C5IKW1), ENSJHYG00000007860.1 (A0A8C5IY44)
  UTP + L-glutamine + ATP + H2O = CTP + L-glutamate + ADP + phosphate + 2 H(+) [RHEA:26426]

Pathway: CTP biosynthesis via de novo pathway (pyrimidine metabolism) in Junco hyemalis.
